# RNA biosynthesis > RNA polymerase II-dependent transcription > transcription co-activation > SAGA complex > SPT recruitment module > assembly platform component TRA1

Organism: Petunia axillaris
Source: MapMan bin assignment (PLAZA 5.0)

Genes assigned to this bin (1):
- Peaxi162Scf00083g00425

Identifier: 15.3.4.3.3.1
Parent bin: RNA biosynthesis > RNA polymerase II-dependent transcription > transcription co-activation > SAGA complex > SPT recruitment module
